Peptidoglycan recycling in Rosenbergiella nectarea

Class: Cell wall biogenesis. Proteins placed by automatic annotation (unreviewed entries).

Member: anhydro-N-acetylmuramic acid kinase (EC 2.7.1.170). Genes: anmK (SAMN05216522_103162, A0A1H9GCT8)
  1,6-anhydro-N-acetyl-beta-muramate + ATP + H2O = N-acetyl-D-muramate 6-phosphate + ADP + H(+) [RHEA:24952]
Member: N-acetylmuramic acid 6-phosphate etherase (EC 4.2.1.126). Genes: murQ (SAMN05216522_101223, A0A1H9DC06)
  N-acetyl-D-muramate 6-phosphate + H2O = N-acetyl-D-glucosamine 6-phosphate + (R)-lactate [RHEA:26410]
Member: UDP-N-acetylmuramate L-alanyl-gamma-D-glutamyl-meso-2,6-diaminoheptanedioate ligase (EC 6.3.2.45). Genes: mpl (SAMN05216522_101353, A0A1H9DNX9)
  UDP-N-acetyl-alpha-D-muramate + L-alanyl-gamma-D-glutamyl-meso-2,6-diaminopimelate + ATP = UDP-N-acetyl-alpha-D-muramoyl-L-alanyl-gamma-D-glutamyl-meso-2,6-diaminopimelate + ADP + phosphate + H(+) [RHEA:29563]
Other members. Genes: nagZ (SAMN05216522_112104, A0A1H9LVU1)
